Acarbose and validamycin biosynthesis - Roseinatronobacter bogoriensis subsp. barguzinensis
KEGG pathway rbg00525
Organism: Roseinatronobacter bogoriensis subsp. barguzinensis (Prokaryotes > Bacteria > Alphaproteobacteria > Roseinatronobacter)
The steps and any description are KEGG's general ones. This genome's genes are matched to them by orthology.
Class: Metabolism > Biosynthesis of other secondary metabolites

[Reactions]
D-Glucose 1-phosphate => dTDP-glucose. dTTP + D-Glucose 1-phosphate <=> Diphosphate + dTDP-glucose (R02328, EC 2.7.7.24). Catalysed by glucose-1-phosphate thymidylyltransferase: rfbA (BG454_07165).
dTDP-glucose => dTDP-4-oxo-6-deoxy-D-glucose. dTDP-glucose <=> dTDP-4-oxo-6-deoxy-D-glucose + H2O (R06513, EC 4.2.1.46). Catalysed by dTDP-glucose 4,6-dehydratase: rfbB (BG454_07175).
